Organism: Physcomitrium patens
Source: MapMan bin assignment (MapMan store resource 542)

Component (4):
pp3c23_21850v3.1, pp3c24_20680v3.1, pp3c7_22140v3.1, pp3c8_24770v3.1

Component (2):
pp3c11_10390v3.1 pp3c7_18410v3.1

Component (3):
pp3c3_28170v3.1, pp3c4_9140v3.1, pp3c12_12990v3.1

Component (4):
pp3c18_9650v3.1, pp3c19_7610v3.1, pp3c21_8390v3.1, pp3c22_8870v3.1

Component (3):
pp3c14_23290v3.1 pp3c1_36200v3.1 pp3c17_20640v3.1

Component (2):
pp3c16_23890v3.1, pp3c25_15330v3.1

Component (2):
pp3c27_6330v3.1, pp3c5_1590v3.1

MapMan bin: Protein homeostasis > ubiquitin-proteasome system > 26S proteasome > 20S core particle > alpha-type components
Identifier: 19.2.5.1.1
Parent bin: Protein homeostasis > ubiquitin-proteasome system > 26S proteasome > 20S core particle
Child terms with annotated genes: Protein homeostasis > ubiquitin-proteasome system > 26S proteasome > 20S core particle > alpha-type components > component alpha type-1 (4); Protein homeostasis > ubiquitin-proteasome system > 26S proteasome > 20S core particle > alpha-type components > component alpha type-2 (2); Protein homeostasis > ubiquitin-proteasome system > 26S proteasome > 20S core particle > alpha-type components > component alpha type-3 (3); Protein homeostasis > ubiquitin-proteasome system > 26S proteasome > 20S core particle > alpha-type components > component alpha type-4 (4); Protein homeostasis > ubiquitin-proteasome system > 26S proteasome > 20S core particle > alpha-type components > component alpha type-5 (3); Protein homeostasis > ubiquitin-proteasome system > 26S proteasome > 20S core particle > alpha-type components > component alpha type-6 (2); Protein homeostasis > ubiquitin-proteasome system > 26S proteasome > 20S core particle > alpha-type components > component alpha type-7 (2)
